MapMan bin: Amino acid metabolism > biosynthesis > glutamate family > histidine > phosphoribosyl-formimino-AICAR-phosphate isomerase
Species: Avicennia marina
Database: MapMan bin assignment (PLAZA 5.0)
Identifier: 4.1.1.2.4
Parent bin: Amino acid metabolism > biosynthesis > glutamate family > histidine

Genes assigned to this bin (1):
- MSTRG.19262
